CTP biosynthesis via salvage pathway in Vibrio caribbeanicus ATCC BAA-2122

Class: Pyrimidine metabolism. Proteins placed by automatic annotation (unreviewed entries).

Sub-pathway: CTP from cytidine
Step 1 of 3: uridine/cytidine kinase (EC 2.7.1.48). Genes: udk (VIBC2010_03792, E3BLA0)
  cytidine + ATP = CMP + ADP + H(+) [RHEA:24674]
  uridine + ATP = UMP + ADP + H(+) [RHEA:16825]
